Organism: Digitaria exilis
Source: MapMan bin assignment (PLAZA 5.0)

Genes assigned to this bin (1):
- Dexi5B01G0020060

MapMan bin: Protein modification > acetylation > N-terminal acetylase (NatE)
Identifier: 18.2.5
Parent bin: Protein modification > acetylation
